CTP biosynthesis via salvage pathway in Colletotrichum tofieldiae

Class: Pyrimidine metabolism. Proteins placed by automatic annotation (unreviewed entries).

Sub-pathway: CTP from cytidine
Step 1 of 3: uridine/cytidine kinase (EC 2.7.1.48). Genes: CT0861_09949 (A0A161VKN6)
  uridine + ATP = UMP + ADP + H(+) [RHEA:16825]
  cytidine + ATP = CMP + ADP + H(+) [RHEA:24674]
